Pathway: Pyruvate metabolism - Halomonas huangheensis
KEGG pathway hhu00620
Organism: Halomonas huangheensis (Prokaryotes > Bacteria > other Gammaproteobacteria > Halomonas)
Projected from a reference pathway through KEGG orthologs, so not all of it need apply to this organism.
Class: Metabolism > Carbohydrate metabolism

Pyruvate oxidation, pyruvate => acetyl-CoA (module M00307, complete in this genome):
1. Pyruvate + Thiamin diphosphate => 2-(alpha-Hydroxyethyl)thiamine diphosphate. Pyruvate + Thiamin diphosphate <=> 2-(alpha-Hydroxyethyl)thiamine diphosphate + CO2 (R00014, EC 1.2.4.1). Catalysed by pyruvate dehydrogenase E1 component: aceE (AR456_03745).
2. 2-(alpha-Hydroxyethyl)thiamine diphosphate + Enzyme N6-(lipoyl)lysine <=> [Dihydrolipoyllysine-residue acetyltransferase] S-acetyldihydrolipoyllysine + Thiamin diphosphate (R03270, EC 1.2.4.1). Catalysed by pyruvate dehydrogenase E1 component: aceE.
3. [Dihydrolipoyllysine-residue acetyltransferase] S-acetyldihydrolipoyllysine <=> Acetyl-CoA + Enzyme N6-(dihydrolipoyl)lysine. Acetyl-CoA + Enzyme N6-(dihydrolipoyl)lysine <=> CoA + [Dihydrolipoyllysine-residue acetyltransferase] S-acetyldihydrolipoyllysine (R02569, EC 2.3.1.12). Catalysed by pyruvate dehydrogenase E2 component (dihydrolipoyllysine-residue acetyltransferase): AR456_03750.
  Alternative to steps 1-3: Pyruvate => Acetyl-CoA. Pyruvate + CoA + NAD+ <=> Acetyl-CoA + CO2 + NADH + H+ (R00209, EC 1.2.1.104). Catalysed by pyruvate dehydrogenase E1 component: aceE; dihydrolipoyl dehydrogenase: AR456_05770; pyruvate dehydrogenase E2 component (dihydrolipoyllysine-residue acetyltransferase): AR456_03750.
4. Enzyme N6-(dihydrolipoyl)lysine <=> Enzyme N6-(lipoyl)lysine. Enzyme N6-(dihydrolipoyl)lysine + NAD+ <=> Enzyme N6-(lipoyl)lysine + NADH + H+ (R07618, EC 1.8.1.4). Catalysed by dihydrolipoyl dehydrogenase: AR456_05770.

Phosphate acetyltransferase-acetate kinase pathway, acetyl-CoA => acetate (module M00579, complete in this genome):
1. Acetyl-CoA <=> Acetyl phosphate. Acetyl-CoA + Orthophosphate <=> CoA + Acetyl phosphate (R00230, EC 2.3.1.8). Catalysed by phosphate acetyltransferase: AR456_13610; phosphate acetyltransferase: AR456_13490.
2. Acetyl phosphate <=> Acetate. ATP + Acetate <=> ADP + Acetyl phosphate (R00315, EC 2.7.2.1). Catalysed by acetate kinase: AR456_13485.

CAM (Crassulacean acid metabolism), dark (module M00168, complete in this genome):
1. Phosphoenolpyruvate + CO2 => Oxaloacetate. Orthophosphate + Oxaloacetate <=> H2O + Phosphoenolpyruvate + CO2 (R00345, EC 4.1.1.31). Catalysed by phosphoenolpyruvate carboxylase: AR456_07875.
2. Oxaloacetate <=> (S)-Malate. (S)-Malate + NAD+ <=> Oxaloacetate + NADH + H+ (R00342, EC 1.1.1.37). Catalysed by malate dehydrogenase: AR456_04850.

Further reactions:
  (S)-Malate <=> Pyruvate + CO2. (S)-Malate + NADP+ <=> Pyruvate + CO2 + NADPH + H+ (R00216, EC 1.1.1.40). Catalysed by malate dehydrogenase (oxaloacetate-decarboxylating)(NADP+): AR456_03120.
  Pyruvate <=> Phosphoenolpyruvate. ATP + Pyruvate + H2O <=> AMP + Phosphoenolpyruvate + Orthophosphate (R00199, EC 2.7.9.2). Catalysed by pyruvate, water dikinase: AR456_11080.
  Phosphoenolpyruvate => Pyruvate. ATP + Pyruvate <=> ADP + Phosphoenolpyruvate (R00200, EC 2.7.1.40). Catalysed by pyruvate kinase: AR456_15735.
  Acetyl phosphate => Acetate. Acetyl phosphate + H2O <=> Acetate + Orthophosphate (R00317, EC 3.6.1.7). Catalysed by acylphosphatase: AR456_10360.
  Acetate <=> Acetyl adenylate. ATP + Acetate <=> Diphosphate + Acetyl adenylate (R00316, EC 6.2.1.1). Catalysed by acetyl-CoA synthetase: AR456_03790, AR456_07225.
  Acetyl adenylate <=> Acetyl-CoA. Acetyl adenylate + CoA <=> AMP + Acetyl-CoA (R00236, EC 6.2.1.1). Catalysed by acetyl-CoA synthetase: AR456_03790, AR456_07225.
  Acetyl-CoA => Acetoacetyl-CoA. 2 Acetyl-CoA <=> CoA + Acetoacetyl-CoA (R00238, EC 2.3.1.9). Catalysed by acetyl-CoA C-acetyltransferase: AR456_00370, AR456_07215, AR456_01340.
  Acetyl-CoA => (S)-Malate. (S)-Malate + CoA <=> Acetyl-CoA + H2O + Glyoxylate (R00472, EC 2.3.3.9). Catalysed by malate synthase: AR456_00765.
  (S)-Malate <=> Pyruvate. (S)-Malate + NAD+ <=> Pyruvate + CO2 + NADH + H+ (R00214, EC 1.1.1.38). Catalysed by malate dehydrogenase (oxaloacetate-decarboxylating): AR456_02700.
  Acetyl-CoA => Malonyl-CoA. ATP + Acetyl-CoA + HCO3- <=> ADP + Orthophosphate + Malonyl-CoA (R00742, EC 6.4.1.2). Catalysed by acetyl-CoA carboxylase, biotin carboxylase subunit: AR456_11900; acetyl-CoA carboxylase carboxyl transferase subunit alpha: AR456_02860; acetyl-CoA carboxylase carboxyl transferase subunit beta: AR456_08250; acetyl-CoA carboxylase biotin carboxyl carrier protein: AR456_11895.
  Acetyl-CoA => alpha-Isopropylmalate. alpha-Isopropylmalate + CoA <=> Acetyl-CoA + 3-Methyl-2-oxobutanoic acid + H2O (R01213, EC 2.3.3.13). Catalysed by 2-isopropylmalate synthase: AR456_05130, AR456_16385.
  (R)-Lactate => Pyruvate. (R)-Lactate + 2 Ferricytochrome c <=> Pyruvate + 2 Ferrocytochrome c + 2 H+ (R00197, EC 1.1.2.4). Catalysed by D-lactate dehydrogenase (cytochrome): AR456_20290.
  (R)-Lactate => Pyruvate. (R)-Lactate + Acceptor <=> Pyruvate + Reduced acceptor (R00297, EC 1.1.99.6). Catalysed by D-lactate dehydrogenase: AR456_01540.
  (R)-Lactate <=> Pyruvate. (R)-Lactate + NAD+ <=> Pyruvate + NADH + H+ (R00704, EC 1.1.1.28). Catalysed by D-lactate dehydrogenase: AR456_19110.
  Oxaloacetate <=> Phosphoenolpyruvate. ATP + Oxaloacetate <=> ADP + Phosphoenolpyruvate + CO2 (R00341, EC 4.1.1.49). Catalysed by phosphoenolpyruvate carboxykinase (ATP): AR456_04820.
  Phosphoenolpyruvate => Pyruvate. Nucleoside triphosphate + Pyruvate <=> NDP + Phosphoenolpyruvate (R02320, EC 2.7.1.40). Catalysed by pyruvate kinase: AR456_15735.
  Oxaloacetate => Pyruvate. Oxaloacetate + 2 Sodium cation <=> Pyruvate + CO2 + 2 Sodium cation (R12212, EC 7.2.4.2). Catalysed by oxaloacetate decarboxylase (Na+ extruding) subunit alpha: AR456_03275; oxaloacetate decarboxylase (Na+ extruding) subunit gamma: AR456_03270; carboxybiotin decarboxylase: AR456_03280.
  (S)-Malate <=> Fumarate. (S)-Malate <=> Fumarate + H2O (R01082, EC 4.2.1.2). Catalysed by fumarate hydratase, class I: AR456_10385; fumarate hydratase, class II: aspA (AR456_08585).
  (S)-Lactate => Pyruvate. (S)-Lactate + 2 Ferricytochrome c <=> Pyruvate + 2 Ferrocytochrome c + 2 H+ (R00196, EC 1.1.2.3). Catalysed by L-lactate dehydrogenase (cytochrome): AR456_06695, lldD (AR456_14335).
  Ethanol <=> Acetaldehyde. Ethanol + NADP+ <=> Acetaldehyde + NADPH + H+ (R00746, EC 1.1.1.2). Catalysed by alcohol dehydrogenase (NADP+): AR456_11045.
  Acetaldehyde <=> Acetate. Acetaldehyde + NAD+ + H2O <=> Acetate + NADH + H+ (R00710, EC 1.2.1.3). Catalysed by aldehyde dehydrogenase (NAD+): AR456_16045, AR456_12545.
  Acetaldehyde <=> Acetate. Acetaldehyde + NADP+ + H2O <=> Acetate + NADPH + H+ (R00711, EC 1.2.1.-). Catalysed by aldehyde dehydrogenase: AR456_15230.
  Ethanol <=> Acetaldehyde. Ethanol + NAD+ <=> Acetaldehyde + NADH + H+ (R00754, EC 1.1.1.1). Catalysed by S-(hydroxymethyl)glutathione dehydrogenase / alcohol dehydrogenase: AR456_15540; alcohol dehydrogenase, propanol-preferring: AR456_15225.
  (R)-S-Lactoylglutathione => (R)-Lactate. (R)-S-Lactoylglutathione + H2O <=> Glutathione + (R)-Lactate (R01736, EC 3.1.2.6). Catalysed by hydroxyacylglutathione hydrolase: AR456_09635.
  (R)-Lactaldehyde <=> Methylglyoxal. (R)-Lactaldehyde + NAD+ <=> Methylglyoxal + NADH + H+ (R02527, EC 1.1.1.79). Catalysed by glyoxylate/hydroxypyruvate reductase: AR456_15095.
  Methylglyoxal => Pyruvate. Methylglyoxal + NAD+ + H2O <=> Pyruvate + NADH + H+ (R00203, EC 1.2.1.22). Catalysed by lactaldehyde dehydrogenase / glycolaldehyde dehydrogenase: AR456_20010.
  (S)-Lactaldehyde => (S)-Lactate. (S)-Lactaldehyde + NAD+ + H2O <=> (S)-Lactate + NADH + H+ (R01446, EC 1.2.1.22). Catalysed by lactaldehyde dehydrogenase / glycolaldehyde dehydrogenase: AR456_20010.
  (R)-S-Lactoylglutathione <=> Methylglyoxal. (R)-S-Lactoylglutathione <=> Glutathione + Methylglyoxal (R02530, EC 4.4.1.5). Catalysed by lactoylglutathione lyase: AR456_13175, AR456_16815.

Modules complete in this genome:
  Phosphate acetyltransferase-acetate kinase pathway, acetyl-CoA => acetate (M00579)
  CAM (Crassulacean acid metabolism), dark (M00168)
  Pyruvate oxidation, pyruvate => acetyl-CoA (M00307)
